Valine, leucine and isoleucine biosynthesis - Bacillus infantis
KEGG pathway bif00290
Organism: Bacillus infantis (Prokaryotes > Bacteria > Bacilli > Bacillus)
Derived from the reference map by orthology, which does not show that the pathway is active here.
Class: Metabolism > Amino acid metabolism

Valine/isoleucine biosynthesis, pyruvate => valine / 2-oxobutanoate => isoleucine (module M00019, complete in this genome)
1. Pyruvate => (S)-2-Acetolactate. (S)-2-Acetolactate + CO2 <=> 2 Pyruvate (R00226, EC 2.2.1.6). Catalysed by acetolactate synthase I/II/III large subunit: N288_19290; acetolactate synthase I/III small subunit: N288_19285.
2. (S)-2-Acetolactate <=> 3-Hydroxy-3-methyl-2-oxobutanoic acid (R05071, EC 1.1.1.86). Catalysed by ketol-acid reductoisomerase: N288_19280.
3. 3-Hydroxy-3-methyl-2-oxobutanoic acid <=> (R)-2,3-Dihydroxy-3-methylbutanoate. (R)-2,3-Dihydroxy-3-methylbutanoate + NADP+ <=> 3-Hydroxy-3-methyl-2-oxobutanoic acid + NADPH + H+ (R04440, EC 1.1.1.86). Catalysed by ketol-acid reductoisomerase: N288_19280.
- Alternative to steps 2-3: (S)-2-Acetolactate => (R)-2,3-Dihydroxy-3-methylbutanoate. (R)-2,3-Dihydroxy-3-methylbutanoate + NADP+ <=> (S)-2-Acetolactate + NADPH + H+ (R04439, EC 1.1.1.86). Catalysed by ketol-acid reductoisomerase: N288_19280.
4. (R)-2,3-Dihydroxy-3-methylbutanoate => 3-Methyl-2-oxobutanoic acid. (R)-2,3-Dihydroxy-3-methylbutanoate <=> 3-Methyl-2-oxobutanoic acid + H2O (R04441, EC 4.2.1.9). Catalysed by dihydroxy-acid dehydratase: N288_16445.
5. 3-Methyl-2-oxobutanoic acid => L-Valine. L-Valine + 2-Oxoglutarate <=> 3-Methyl-2-oxobutanoic acid + L-Glutamate (R01214, EC 2.6.1.42). Catalysed by branched-chain amino acid aminotransferase: N288_19295, N288_11905.
6. New starting compound: 2-Oxobutanoate => (S)-2-Aceto-2-hydroxybutanoate. Pyruvate + 2-Oxobutanoate <=> (S)-2-Aceto-2-hydroxybutanoate + CO2 (R08648, EC 2.2.1.6). Catalysed by acetolactate synthase I/II/III large subunit: N288_19290; acetolactate synthase I/III small subunit: N288_19285.
7. (S)-2-Aceto-2-hydroxybutanoate <=> (R)-3-Hydroxy-3-methyl-2-oxopentanoate (R05069, EC 1.1.1.86). Catalysed by ketol-acid reductoisomerase: N288_19280.
8. (R)-3-Hydroxy-3-methyl-2-oxopentanoate <=> (R)-2,3-Dihydroxy-3-methylpentanoate. (R)-2,3-Dihydroxy-3-methylpentanoate + NADP+ <=> (R)-3-Hydroxy-3-methyl-2-oxopentanoate + NADPH + H+ (R05068, EC 1.1.1.86). Catalysed by ketol-acid reductoisomerase: N288_19280.
9. (R)-2,3-Dihydroxy-3-methylpentanoate => (S)-3-Methyl-2-oxopentanoic acid. (R)-2,3-Dihydroxy-3-methylpentanoate <=> (S)-3-Methyl-2-oxopentanoic acid + H2O (R05070, EC 4.2.1.9). Catalysed by dihydroxy-acid dehydratase: N288_16445.
10. (S)-3-Methyl-2-oxopentanoic acid => L-Isoleucine. L-Isoleucine + 2-Oxoglutarate <=> (S)-3-Methyl-2-oxopentanoic acid + L-Glutamate (R02199, EC 2.6.1.42). Catalysed by branched-chain amino acid aminotransferase: N288_19295, N288_11905.

Leucine biosynthesis, 2-oxoisovalerate => 2-oxoisocaproate (module M00432, complete in this genome)
1. 3-Methyl-2-oxobutanoic acid + Acetyl-CoA => alpha-Isopropylmalate. alpha-Isopropylmalate + CoA <=> Acetyl-CoA + 3-Methyl-2-oxobutanoic acid + H2O (R01213, EC 2.3.3.13). Catalysed by 2-isopropylmalate synthase: N288_19275.
2. alpha-Isopropylmalate <=> (2R,3S)-3-Isopropylmalate. alpha-Isopropylmalate <=> 2-Isopropylmaleate + H2O (R03968, EC 4.2.1.33). Catalysed by 3-isopropylmalate/(R)-2-methylmalate dehydratase large subunit: N288_19265; 3-isopropylmalate/(R)-2-methylmalate dehydratase small subunit: N288_19260. Then: (2R,3S)-3-Isopropylmalate <=> 2-Isopropylmaleate + H2O (R04001, EC 4.2.1.33). Catalysed by 3-isopropylmalate/(R)-2-methylmalate dehydratase large subunit: N288_19265; 3-isopropylmalate/(R)-2-methylmalate dehydratase small subunit: N288_19260.
3. (2R,3S)-3-Isopropylmalate => 4-Methyl-2-oxopentanoate. (2R,3S)-3-Isopropylmalate + NAD+ <=> (2S)-2-Isopropyl-3-oxosuccinate + NADH + H+ (R04426, EC 1.1.1.85). Catalysed by 3-isopropylmalate dehydrogenase: N288_19270. Then: 4-Methyl-2-oxopentanoate + CO2 <=> (2S)-2-Isopropyl-3-oxosuccinate (R01652). Non-enzymatic.

Isoleucine biosynthesis, pyruvate => 2-oxobutanoate (module M00535, partly present)
1. Pyruvate => (R)-2-Methylmalate. Reaction R07399. No gene is listed for this step.
2. (R)-2-Methylmalate => 2-Methylmaleate. (R)-2-Methylmalate <=> 2-Methylmaleate + H2O (R03896, EC 4.2.1.35). Catalysed by 3-isopropylmalate/(R)-2-methylmalate dehydratase large subunit: N288_19265; 3-isopropylmalate/(R)-2-methylmalate dehydratase small subunit: N288_19260.
3. 2-Methylmaleate => D-erythro-3-Methylmalate. 2-Methylmaleate + H2O <=> D-erythro-3-Methylmalate (R03898, EC 4.2.1.35). Catalysed by 3-isopropylmalate/(R)-2-methylmalate dehydratase large subunit: N288_19265; 3-isopropylmalate/(R)-2-methylmalate dehydratase small subunit: N288_19260.
4. D-erythro-3-Methylmalate => 2-Oxobutanoate. 2-Oxobutanoate + CO2 + NADH + H+ <=> D-erythro-3-Methylmalate + NAD+ (R00994, EC 1.1.1.85). Catalysed by 3-isopropylmalate dehydrogenase: N288_19270.

Further reactions
- L-Threonine => 2-Oxobutanoate. L-Threonine <=> 2-Oxobutanoate + Ammonia (R00996, EC 4.3.1.19). Catalysed by threonine dehydratase: N288_16335.
- 3-Methyl-2-oxobutanoic acid => L-Valine. L-Valine + H2O + NAD+ <=> 3-Methyl-2-oxobutanoic acid + Ammonia + NADH + H+ (R01434, EC 1.4.1.9). Catalysed by leucine dehydrogenase: N288_17745.
- (S)-3-Methyl-2-oxopentanoic acid => L-Isoleucine. L-Isoleucine + NAD+ + H2O <=> (S)-3-Methyl-2-oxopentanoic acid + Ammonia + NADH + H+ (R02196, EC 1.4.1.9). Catalysed by leucine dehydrogenase: N288_17745.
- L-Leucine <=> 4-Methyl-2-oxopentanoate. L-Leucine + H2O + NAD+ <=> 4-Methyl-2-oxopentanoate + Ammonia + NADH + H+ (R01088, EC 1.4.1.9). Catalysed by leucine dehydrogenase: N288_17745.
- L-Leucine <=> 4-Methyl-2-oxopentanoate. L-Leucine + 2-Oxoglutarate <=> 4-Methyl-2-oxopentanoate + L-Glutamate (R01090, EC 2.6.1.42). Catalysed by branched-chain amino acid aminotransferase: N288_19295, N288_11905.

Modules complete in this genome
- Valine/isoleucine biosynthesis, pyruvate => valine / 2-oxobutanoate => isoleucine (M00019)
- Isoleucine biosynthesis, threonine => 2-oxobutanoate => isoleucine (M00570)
- Leucine biosynthesis, 2-oxoisovalerate => 2-oxoisocaproate (M00432)
